A KEGG organism pathway
Organism: Pseudolactococcus paracarnosus (Prokaryotes > Bacteria > Bacilli > Pseudolactococcus)
Projected from a reference pathway through KEGG orthologs, so not all of it need apply to this organism.

Reactions:
- Acetoacetyl-CoA => Acetyl-CoA. 2 Acetyl-CoA <=> CoA + Acetoacetyl-CoA (R00238, EC 2.3.1.9). Catalysed by acetyl-CoA C-acetyltransferase: BHS01_08655.
- Enzyme N6-(dihydrolipoyl)lysine => Enzyme N6-(lipoyl)lysine. Enzyme N6-(dihydrolipoyl)lysine + NAD+ <=> Enzyme N6-(lipoyl)lysine + NADH + H+ (R07618, EC 1.8.1.4). Catalysed by dihydrolipoyl dehydrogenase: BHS01_07435.

This pathway is Lysine degradation - Pseudolactococcus paracarnosus.
KEGG pathway lpaa00310
Class: Metabolism > Amino acid metabolism
